# LOC103835898 targets

Organism: Brassica rapa
Source: PlantRegMap
Method: promoter motif matches that lie in conserved elements or pass the FunTFBS conservation filter

Targets with a functional binding site (FunTFBS) (73):
LOC103828813, LOC103829235, LOC103830464, LOC103830949, LOC103834294, LOC103834511, LOC103835440, LOC103835703, LOC103836310, LOC103837597, LOC103838224, LOC103839154, LOC103841698, LOC103842567, LOC103843278, LOC103844832, LOC103845981, LOC103846404, LOC103848675, LOC103848989, LOC103849474, LOC103850026, LOC103850433, LOC103850973, LOC103851375,
LOC103851877, LOC103851932, LOC103852304, LOC103852665, LOC103853546, LOC103854257, LOC103854788, LOC103856120, LOC103856947, LOC103857216, LOC103857269, LOC103857642, LOC103858159, LOC103858685, LOC103858801, LOC103858894, LOC103858995, LOC103858996, LOC103859783, LOC103860298, LOC103861947, LOC103862183, LOC103862199, LOC103863386, LOC103863433,
LOC103864286, LOC103864307, LOC103864342, LOC103864476, LOC103865043, LOC103866048, LOC103866104, LOC103866106, LOC103866199, LOC103866291, LOC103866386, LOC103866742, LOC103866743, LOC103867247, LOC103867499, LOC103867954, LOC103869052, LOC103869329, LOC103869503, LOC103872038, LOC103873006, LOC103873111, LOC103873112

Targets with a motif in a conserved element (382):
LOC103863295, LOC103868279, LOC103836112, LOC103850372, LOC103835968, LOC103843220, LOC103841051, LOC103845785, LOC103851644, LOC103859962, LOC103837331, LOC103846380, LOC103858915, TRNAD-GUC, LOC103851010, LOC103831547, LOC103850961, LOC103852592, LOC103868076, TRNAY-GUA, LOC103849598, LOC103859482, LOC103842879, LOC103853828, LOC103871533,
LOC103838237, LOC103844265, LOC103870881, LOC103860730, LOC103856079, LOC103841363, LOC103835478, LOC103864103, LOC103850170, LOC103860021, LOC103856010, LOC103857582, LOC103871180, LOC103853735, LOC103865166, LOC103843837, LOC103867544, LOC103866482, LOC103870360, LOC103859855, LOC103860626, LOC103841251, LOC103871796, LOC103857371, LOC103867916,
LOC103850100, LOC103833611, LOC103848970, LOC103874910, LOC103860248, LOC103837233, LOC103855135, LOC103844620, LOC103849143, LOC103851454, LOC103842871, TRNAP-AGG, LOC103841145, LOC103840983, LOC103846427, LOC103874444, LOC103842159, LOC103845972, LOC103847711, LOC103852268, LOC103833990, LOC103847432, LOC103851089, LOC103854565, LOC103859956,
LOC103834679, LOC103837577, LOC103833912, LOC103846630, LOC103871932, LOC103845655, LOC103847219, LOC103862384, LOC103837940, LOC103837671, LOC103859493, LOC103865279, LOC103837623, LOC103853264, LOC103834946, LOC103835817, LOC103874498, LOC103859897, LOC103834493, LOC103846031, LOC103843426, LOC103866095, LOC103866223, LOC103846490, LOC103828545,
LOC103851891, LOC103831877, LOC103851133, LOC103860214, LOC103853090, LOC103839348, LOC103846386, LOC103830909, LOC103866131, LOC103835574, LOC103868278, LOC103853229, LOC103849983, LOC103865339, LOC103859846, LOC103874188, LOC103839059, LOC103827803, LOC103865564, LOC103832114, LOC103841448, LOC103868667, LOC103838170, LOC103856161, LOC103835432,
LOC103839909, LOC103836104, LOC103844597, LOC103835333, LOC103855496, LOC103836156, LOC103872001, LOC103872154, LOC103844600, LOC103859833, LOC103857073, LOC103843155, LOC103852789, TRNAC-GCA, LOC103852929, LOC103837672, LOC103866404, LOC103853727, LOC103846991, LOC103850748, LOC103862701, LOC103847770, LOC103873018, LOC103827724, LOC103871109,
LOC103833148, LOC103870593, LOC103858584, LOC103847188, TRNAL-AAG, LOC103866471, LOC103859906, LOC103850373, LOC103831666, LOC103828594, LOC103838228, LOC103865718, LOC103866617, LOC103866772, TRNAR-UCU, LOC103844348, LOC103846527, LOC103850518, LOC103862506, LOC103833087, LOC103864743, LOC103857342, LOC103863224, LOC103845601, LOC103858548,
LOC103852981, LOC103842576, LOC103873061, LOC103864466, LOC103837484, LOC103859470, LOC103846301, LOC103839162, LOC103840484, LOC103838594, LOC103855718, LOC103842356, LOC103849025, LOC103833789, LOC103846992, LOC103841407, LOC103851078, LOC103866629, LOC103857997, LOC103831806, LOC103865021, LOC103850483, LOC103851724, LOC103837501, LOC103851137,
LOC103857439, LOC103864806, LOC103836562, LOC103846583, LOC103836479, LOC103843433, LOC103858402, LOC103846232, LOC103844612, LOC103852716, LOC103846486, LOC103830955, LOC103847069, LOC103869742, LOC103867229, LOC103842044, LOC103854904, LOC103874025, LOC103866615, LOC103861570, LOC103852760, LOC103862269, LOC103830071, LOC103831657, LOC103846130,
LOC103830478, LOC103851079, LOC103868556, LOC103835082, LOC103865226, LOC103844841, LOC103858790, LOC103864724, LOC103871320, LOC103869633, LOC103851226, LOC103866462, LOC103845651, LOC103870368, LOC103872983, LOC103828802, LOC103864360, LOC103846941, LOC103869065, LOC103839522, LOC103861942, LOC103839279, LOC103865700, LOC103861583, LOC103833435,
LOC103832899, LOC103853722, LOC103848419, LOC103865574, LOC103848336, LOC103866445, LOC103866536, LOC103851232, LOC103865942, LOC103872054, LOC103846880, LOC103871220, LOC103856572, LOC103874092, LOC103845262, LOC103828365, LOC103872897, LOC103862931, LOC103847097, LOC103850621, LOC103856951, LOC103846955, LOC103844396, LOC103851379, LOC103860948,
LOC103856394, LOC103852240, LOC103850875, LOC103870660, LOC103872340, LOC103830582, LOC103853373, LOC103860467, LOC103828704, LOC103858588, LOC103843014, LOC103850335, LOC103844215, LOC103842889, LOC103843168, LOC103839665, LOC103833988, LOC103835930, LOC103855911, LOC103831513, LOC103858617, LOC103847061, LOC103859011, LOC103833144, LOC103843164,
LOC103850914, LOC103845565, LOC103866715, LOC103855136, LOC103872507, LOC103829749, LOC103867160, LOC103837350, LOC103862436, LOC103856078, LOC103858170, LOC103833850, LOC103860664, LOC103828091, LOC103849147, LOC103849788, LOC103837660, LOC103855810, LOC103873026, LOC103857398, LOC103850813, LOC103862455, LOC103856040, LOC103863323, LOC103854479,
LOC103845584, LOC103845063, LOC103837279, LOC103854171, LOC103846651, LOC103870312, LOC103832579, LOC103847649, LOC103857109, LOC103838076, LOC103842452, LOC103873786, LOC103831249, LOC103841502, LOC103867051, LOC103862447, LOC103849715, LOC103855357, LOC103855402, LOC103834711, LOC103869508, LOC103875046, LOC103837885, LOC103834367, LOC103863298,
LOC103854608, LOC103835431, LOC103844908, LOC103837553, LOC103837924, LOC103869809, LOC103839524, LOC103850868, LOC103838614, LOC103830476, LOC103833858, LOC103872316, LOC103844362, LOC103832977, LOC103844498, LOC103855203, LOC103853800, TRNAK-UUU, LOC103836049, TRNAL-UAG, LOC103866351, LOC103828526, LOC103860005, LOC103829240, LOC103842364,
LOC103832348, LOC103835926, LOC103851798, LOC103858749, LOC103853010, LOC103855918, LOC103871199

Product: transcription factor MYB51
